Organism: Ornatilinea apprima. Proteins placed by automatic annotation (unreviewed entries).

Sub-pathway: UDP-N-acetyl-alpha-D-glucosamine from N-acetyl-alpha-D-glucosamine 1-phosphate
Step 1 of 1: UDP-N-acetylglucosamine diphosphorylase (EC 2.7.7.23); glucosamine-1-phosphate N-acetyltransferase (EC 2.3.1.157). Genes: glmU (ADN00_10785, A0A0P6XUG9)
  N-acetyl-alpha-D-glucosamine 1-phosphate + UTP + H(+) = UDP-N-acetyl-alpha-D-glucosamine + diphosphate [RHEA:13509]
  alpha-D-glucosamine 1-phosphate + acetyl-CoA = N-acetyl-alpha-D-glucosamine 1-phosphate + CoA + H(+) [RHEA:13725]

Pathway: UDP-N-acetyl-alpha-D-glucosamine biosynthesis (nucleotide-sugar biosynthesis) in Ornatilinea apprima.
